Pathway: Two-component system - Achromobacter sp. B7
KEGG pathway achb02020
Organism: Achromobacter sp. B7 (Prokaryotes > Bacteria > Betaproteobacteria > Achromobacter)
The steps and any description are KEGG's general ones. This genome's genes are matched to them by orthology.
Class: Environmental Information Processing > Signal transduction

[Interactions and regulation (reference wiring, genes placed by orthology)]
- Orthophosphate is linked to phoR (relation type not given).
- phoR activates phoB by phosphorylation.
- Nitrate/Nitrite is linked to DVB37_14650 [narX] (relation type not given).
- DVB37_14650 [narX] activates DVB37_14645 [narL] by phosphorylation.
- DVB37_14645 [narL] induces expression of DVB37_14690 [narG], narH, narJ and narI.
- Potassium cation is linked to DVB37_04405 [envZ]/DVB37_05695 [envZ] (relation type not given).
- DVB37_04405 [envZ]/DVB37_05695 [envZ] activates ompR/DVB37_04400 [ompR] by phosphorylation.
- DVB37_15830 [cpxR] induces expression of DVB37_06015 [degP]/DVB37_07075 [degP].
- D-Glucose is linked to DVB37_22680 [rcsC]/DVB37_22690 [rcsC] (relation type not given).
- Copper is linked to DVB37_02100 [cusS] (relation type not given).
- DVB37_02100 [cusS] activates DVB37_02105 [cusR]/DVB37_11095 [cusR] by phosphorylation.
- L-Noradrenaline/L-Adrenaline activates DVB37_23085 [qseC].
- DVB37_23085 [qseC] activates DVB37_23080 [qseB] by phosphorylation.
- DVB37_23080 [qseB] induces expression of DVB37_10320 [fliC], DVB37_10330 [fliA], motA/DVB37_11910 [motA], flhD/DVB37_13185 [flhD] and flhC.
- Potassium cation activates DVB37_04950 [kdpD].
- DVB37_04950 [kdpD] activates kdpE by phosphorylation.
- kdpE induces expression of kdpA, kdpB and kdpC.
- DVB37_02590 [tctE] group (DVB37_02590 [tctE], DVB37_03185 [tctE], DVB37_05390 [tctE], DVB37_28165 [tctE]) activates DVB37_02595 [tctD] group (DVB37_02595 [tctD], DVB37_03180 [tctD], DVB37_05395 [tctD], DVB37_28170 [tctD]) by phosphorylation.
- DVB37_02595 [tctD] group induces expression of DVB37_03195 [tctA] group (DVB37_03195 [tctA], DVB37_03225 [tctA], DVB37_05220 [tctA], DVB37_14795 [tctA], DVB37_23100 [tctA], DVB37_28150 [tctA]), DVB37_03190 [tctB]/DVB37_03230 [tctB]/DVB37_28155 [tctB] and DVB37_04550 [tctC]/DVB37_14435 [tctC]/DVB37_28160 [tctC].
- DVB37_10710 [glnD] activates DVB37_09990 [glnB].
- DVB37_09990 [glnB] activates DVB37_12850 [glnL].
- DVB37_12850 [glnL] activates ntrC by phosphorylation.
- ntrC induces expression of DVB37_28075 [glnA].
- Nitrogen is linked to DVB37_12850 [glnL] and DVB37_26235 [ntrY] (relation type not given).
- DVB37_26235 [ntrY] activates DVB37_26230 [ntrX] by phosphorylation.
- Succinate/(S)-Malate/L-Aspartate is linked to DVB37_08245 [dctB] (relation type not given).
- DVB37_08245 [dctB] activates DVB37_08240 [dctD] by phosphorylation.
- DVB37_08240 [dctD] induces expression of DVB37_08250 [dctA].
- rpoN/DVB37_13200 [rpoN] induces expression of DVB37_08520 [pilA]/DVB37_20570 [pilA].
- L-Noradrenaline/L-Adrenaline is linked to DVB37_23085 [qseC] (relation type not given).
- The complex of cheA + DVB37_10505 [aer] group (DVB37_10505 [aer], DVB37_03570 [tsr], DVB37_10370 [tsr], DVB37_10485 [tsr], DVB37_10490 [tsr], DVB37_10500 [tsr], DVB37_11085 [tsr], DVB37_15495 [tsr], DVB37_01385 [mcp], DVB37_04925 [mcp], DVB37_05140 [mcp], DVB37_10395 [mcp], DVB37_16720 [mcp], DVB37_20260 [mcp], DVB37_22765 [mcp]) + cheW activates cheY/DVB37_10355 [cheY] and DVB37_10380 [cheB] group (DVB37_10380 [cheB], DVB37_14080 [cheB], DVB37_19895 [cheB], DVB37_19825 [cheBR], DVB37_19910 [cheBR]) by phosphorylation.
- DVB37_10380 [cheB] group inhibits DVB37_10505 [aer] group by demethylation.
- DVB37_10375 [cheR] group (DVB37_10375 [cheR], DVB37_14085 [cheR], DVB37_19825 [cheBR], DVB37_19910 [cheBR]) activates DVB37_10505 [aer] group by methylation.
- Colistin (INN)/Polymyxin B (INN) is linked to DVB37_23420 [parS] (relation type not given).
- DVB37_23420 [parS] activates DVB37_23425 [parR] by phosphorylation.
- The complex of DVB37_11605 [wspA] + DVB37_11610 [wspB]/DVB37_11620 [wspD] + DVB37_11625 [wspE] activates DVB37_11635 [wspR] and DVB37_11630 [wspF] by phosphorylation.
- DVB37_11630 [wspF] inhibits DVB37_11605 [wspA] by demethylation.
- DVB37_11635 [wspR] is linked to 3',5'-Cyclic diGMP (relation type not given).
- DVB37_11615 [wspC] activates DVB37_11605 [wspA] by methylation.
- DVB37_22245 [regB] activates DVB37_22250 [regA] by phosphorylation.
- DVB37_22250 [regA] induces expression of DVB37_03265 [CYC], petA, DVB37_00810 [CYTB], DVB37_00805 [CYC1], ccoN, ccoO, DVB37_17545 [ccoQ], ccoP, DVB37_04380 [cydA]/DVB37_26460 [cydA], cydB/DVB37_04385 [cydB] and cydX.
- flgM inhibits DVB37_10330 [fliA].

[Genes]
- phoR (DVB37_02110): phosphate regulon sensor histidine kinase PhoR [K07636; EC 2.7.13.3]
- phoB (DVB37_02115): phosphate regulon transcriptional regulatory protein PhoB [K07657]
- pstS (DVB37_20970): phosphate ABC transporter substrate-binding protein PstS [K02040]
- DVB37_04405: HAMP domain-containing protein [K07638; EC 2.7.13.3]
- DVB37_05695: HAMP domain-containing protein [K07638; EC 2.7.13.3]
- DVB37_04400: DNA-binding response regulator [K07659]
- ompR (DVB37_05700): two-component system response regulator OmpR [K07659]
- DVB37_15830: DNA-binding response regulator [K07662]
- DVB37_06015: DegQ family serine endoprotease [K04771; EC 3.4.21.107]
- DVB37_07075: DegQ family serine endoprotease [K04771; EC 3.4.21.107]
- mdtA (DVB37_02290): MdtA/MuxA family multidrug efflux RND transporter periplasmic adaptor subunit [K07799]
- DVB37_14715: efflux RND transporter periplasmic adaptor subunit [K07799]
- mdtB (DVB37_02295): MdtB/MuxB family multidrug efflux RND transporter permease subunit [K07788]
- DVB37_14720: multidrug efflux RND transporter permease subunit [K07788]
- DVB37_02300: multidrug efflux RND transporter permease subunit [K07789]
- DVB37_14725: acriflavine resistance protein B [K07789]
- DVB37_02100: HAMP domain-containing protein [K07644; EC 2.7.13.3]
- DVB37_02105: response regulator [K07665]
- DVB37_11095: DNA-binding response regulator [K07665]
- DVB37_23085: two-component sensor histidine kinase [K07645; EC 2.7.13.3]
- DVB37_23080: response regulator [K07666]
- flhD (DVB37_10335): flagellar transcriptional regulator FlhD [K02403]
- DVB37_13185: transcriptional regulator [K02403]
- flhC (DVB37_10340): flagellar transcriptional regulator FlhC [K02402]
- DVB37_10320: flagellin FliC [K02406]
- DVB37_10330: RNA polymerase sigma factor FliA [K02405]
- motA (DVB37_10345): flagellar motor stator protein MotA [K02556]
- DVB37_11910: chemotaxis protein MotA [K02556]
- DVB37_04950: sensor histidine kinase KdpD [K07646; EC 2.7.13.3]
- kdpE (DVB37_04945): two-component system response regulator KdpE [K07667]
- kdpA (DVB37_04965): potassium-transporting ATPase subunit KdpA [K01546]
- kdpB (DVB37_04960): K(+)-transporting ATPase subunit B [K01547; EC 7.2.2.6]
- kdpC (DVB37_04955): potassium-transporting ATPase subunit KdpC [K01548]
- DVB37_02590: extracellular solute-binding protein [K07649; EC 2.7.13.3]
- DVB37_03185: sensor histidine kinase [K07649; EC 2.7.13.3]
- DVB37_05390: sensor histidine kinase [K07649; EC 2.7.13.3]
- DVB37_28165: sensor histidine kinase [K07649; EC 2.7.13.3]
- DVB37_02595: DNA-binding response regulator [K07774]
- DVB37_03180: DNA-binding response regulator [K07774]
- DVB37_05395: DNA-binding response regulator [K07774]
- DVB37_28170: DNA-binding response regulator [K07774]
- DVB37_03195: tripartite tricarboxylate transporter permease [K07793]
- DVB37_03225: tripartite tricarboxylate transporter permease [K07793]
- DVB37_05220: tripartite tricarboxylate transporter permease [K07793]
- DVB37_14795: hypothetical protein [K07793]
- DVB37_23100: tripartite tricarboxylate transporter permease [K07793]
- DVB37_28150: tripartite tricarboxylate transporter permease [K07793]
- DVB37_03190: tripartite tricarboxylate transporter TctB family protein [K07794]
- DVB37_03230: tripartite tricarboxylate transporter TctB family protein [K07794]
- DVB37_28155: tripartite tricarboxylate transporter TctB family protein [K07794]
- DVB37_04550: tripartite tricarboxylate transporter substrate binding protein BugD [K07795]
- DVB37_14435: tripartite tricarboxylate transporter substrate binding protein [K07795]
- DVB37_28160: tripartite tricarboxylate transporter substrate binding protein [K07795]
- DVB37_01055: heme A synthase [K02259; EC 1.17.99.9]
- dnaA (DVB37_00005): chromosomal replication initiator protein DnaA [K02313]
- DVB37_02675: D-alanine--poly(phosphoribitol) ligase [K03367; EC 6.1.1.13]
- DVB37_02670: membrane-bound O-acyltransferase [K03739]
- DVB37_02655: acyl carrier protein [K14188; EC 6.1.1.13]
- DVB37_02660: teichoic acid biosynthesis protein [K03740]
- DVB37_21560: DltD [K03740]
- DVB37_23420: HAMP domain-containing protein [K18072; EC 2.7.13.3]
- DVB37_23425: DNA-binding response regulator [K18073]
- DVB37_13115: CoA ester lyase [K01644; EC 4.1.3.34]
- DVB37_13945: CoA ester lyase [K01644; EC 4.1.3.34]
- DVB37_17575: CoA ester lyase [K01644; EC 4.1.3.34]
- DVB37_14650: HAMP domain-containing protein [K07673; EC 2.7.13.3]
- DVB37_14645: DNA-binding response regulator [K07684]
- DVB37_14690: nitrate reductase subunit alpha [K00370; EC 1.7.5.1, 1.7.99.-]
- narH (DVB37_14685): nitrate reductase subunit beta [K00371; EC 1.7.5.1, 1.7.99.-]
- narI (DVB37_14675): respiratory nitrate reductase subunit gamma [K00374; EC 1.7.5.1, 1.7.99.-]
- narJ (DVB37_14680): nitrate reductase molybdenum cofactor assembly chaperone [K00373]
- DVB37_22680: response regulator [K07677; EC 2.7.13.3]
- DVB37_22690: sensor histidine kinase [K07677; EC 2.7.13.3]
- DVB37_02900: DNA-binding response regulator [K07687]
- DVB37_09010: DNA-binding response regulator [K07687]
- DVB37_19010: DNA-binding response regulator [K07687]
- DVB37_22695: DNA-binding response regulator [K07687]
- DVB37_17410: beta-lactamase [K01467; EC 3.5.2.6]
- DVB37_01395: spore coat U domain-containing protein [K27078]
- DVB37_01410: spore coat U domain-containing protein [K27078]
- DVB37_01400: molecular chaperone [K07346]
- DVB37_01405: fimbrial biogenesis outer membrane usher protein [K07347]
- DVB37_01720: fimbrial biogenesis outer membrane usher protein [K07347]
- DVB37_19040: fimbrial biogenesis outer membrane usher protein [K07347]
- DVB37_08710: hypothetical protein [K02651]
- DVB37_18020: Flp family type IVb pilin [K02651]
- cpaB (DVB37_08730): Flp pilus assembly protein CpaB [K02279]
- cpaB (DVB37_18000): Flp pilus assembly protein CpaB [K02279]
- DVB37_08735: secretion protein [K02280]
- DVB37_17995: type II and III secretion system protein family protein [K02280]
- DVB37_17990: pilus assembly protein CpaE [K02282]
- DVB37_08740: FHA domain-containing protein [K02283; EC 7.4.2.8]
- DVB37_17985: CpaF family protein [K02283; EC 7.4.2.8]
- DVB37_08745: pilus assembly protein [K12510]
- DVB37_17980: type II secretion protein F [K12510]
- DVB37_08750: type II secretion system F family protein [K12511]
- DVB37_17975: type II secretion system F family protein [K12511]
- DVB37_17970: hypothetical protein [K27079]
- DVB37_17960: hypothetical protein [K27080]
- DVB37_10710: [protein-PII] uridylyltransferase [K00990; EC 2.7.7.59]
- DVB37_09990: P-II family nitrogen regulator [K04751]
- DVB37_12850: PAS domain-containing sensor histidine kinase [K07708; EC 2.7.13.3]
- ntrC (DVB37_12855): nitrogen regulation protein NR(I) [K07712]
- DVB37_28075: glutamine synthetase [K01915; EC 6.3.1.2]
- DVB37_26235: HAMP domain-containing protein [K13598; EC 2.7.13.3]
- DVB37_26230: response regulator [K13599]
- DVB37_25590: short-chain fatty acid transporter [K02106]
- DVB37_00515: acetyl-CoA C-acyltransferase [K00626; EC 2.3.1.9]
- DVB37_15025: acetyl-CoA C-acyltransferase [K00626; EC 2.3.1.9]
- DVB37_17820: acetyl-CoA C-acyltransferase [K00626; EC 2.3.1.9]
- DVB37_18235: acetyl-CoA C-acetyltransferase [K00626; EC 2.3.1.9]
- DVB37_08245: sensor histidine kinase [K10125; EC 2.7.13.3]
- DVB37_08240: sigma-54-dependent Fis family transcriptional regulator [K10126]
- DVB37_08250: dicarboxylate/amino acid:cation symporter [K11103]
- rpoN (DVB37_00660): RNA polymerase sigma-54 factor [K03092]
- DVB37_13200: RNA polymerase factor sigma-54 [K03092]
- DVB37_08520: prepilin-type N-terminal cleavage/methylation domain-containing protein [K02650]
- DVB37_20570: prepilin-type N-terminal cleavage/methylation domain-containing protein [K02650]
- DVB37_10375: methyltransferase [K00575; EC 2.1.1.80]
- DVB37_14085: protein-glutamate O-methyltransferase CheR [K00575; EC 2.1.1.80]
- DVB37_19825: response regulator [K13924; EC 2.1.1.80, 3.1.1.61]
- DVB37_19910: chemotaxis protein CheR [K13924; EC 2.1.1.80, 3.1.1.61]
- DVB37_01385: HAMP domain-containing protein [K03406]
- DVB37_04925: HAMP domain-containing protein [K03406]
- DVB37_05140: HAMP domain-containing protein [K03406]
- DVB37_10395: chemotaxis protein [K03406]
- DVB37_16720: HAMP domain-containing protein [K03406]
- DVB37_20260: methyl-accepting chemotaxis protein [K03406]
- DVB37_22765: methyl-accepting chemotaxis protein [K03406]
- DVB37_03570: HAMP domain-containing protein [K05874]
- DVB37_10370: HAMP domain-containing protein [K05874]
- DVB37_10485: HAMP domain-containing protein [K05874]
- DVB37_10490: HAMP domain-containing protein [K05874]
- DVB37_10500: HAMP domain-containing protein [K05874]
- DVB37_11085: HAMP domain-containing protein [K05874]
- DVB37_15495: HAMP domain-containing protein [K05874]
- DVB37_10505: PAS domain S-box protein [K03776]
- cheW (DVB37_10365): chemotaxis protein CheW [K03408]
- cheA (DVB37_10360): chemotaxis protein CheA [K03407; EC 2.7.13.3]
- DVB37_10355: response regulator [K03413]
- cheY (DVB37_10385): chemotaxis protein CheY [K03413]
- DVB37_10380: chemotaxis response regulator protein-glutamate methylesterase [K03412; EC 3.1.1.61, 3.5.1.44]
- DVB37_14080: chemotaxis protein CheB [K03412; EC 3.1.1.61, 3.5.1.44]
- DVB37_19895: chemotaxis protein CheB [K03412; EC 3.1.1.61, 3.5.1.44]
- DVB37_11615: chemotaxis protein CheR [K13486]
- DVB37_11605: methyl-accepting chemotaxis protein [K13487]
- DVB37_11610: purine-binding chemotaxis protein CheW [K13488]
- DVB37_11620: purine-binding chemotaxis protein CheW [K13489]
- DVB37_11625: hybrid sensor histidine kinase/response regulator [K13490]
- DVB37_11630: chemotaxis response regulator protein-glutamate methylesterase [K13491; EC 3.1.1.61]
- DVB37_11635: diguanylate cyclase [K11444; EC 2.7.7.65]
- DVB37_21080: GAF domain-containing protein [K11354; EC 2.7.13.3]
- DVB37_08030: DctP family TRAP transporter solute-binding subunit [K11688]
- DVB37_08890: ABC transporter substrate-binding protein [K11688]
- DVB37_08935: TRAP transporter substrate-binding protein [K11688]
- DVB37_11800: TRAP transporter substrate-binding protein [K11688]
- DVB37_12665: transporter [K11688]
- DVB37_12710: C4-dicarboxylate ABC transporter substrate-binding protein [K11688]
- DVB37_13930: DctP family TRAP transporter solute-binding subunit [K11688]
- DVB37_15440: twin-arginine translocation signal domain-containing protein [K11688]
- DVB37_15520: DctP family TRAP transporter solute-binding subunit [K11688]
- DVB37_15620: TRAP transporter substrate-binding protein [K11688]
- DVB37_19130: TRAP transporter substrate-binding protein [K11688]
- DVB37_19145: TRAP transporter substrate-binding protein [K11688]
- DVB37_23765: DctP family TRAP transporter solute-binding subunit [K11688]
- DVB37_24035: TRAP transporter substrate-binding protein [K11688]
- DVB37_08025: TRAP transporter small permease [K11689]
- DVB37_08945: TRAP transporter small permease [K11689]
- DVB37_11805: TRAP transporter small permease subunit [K11689]
- DVB37_12670: TRAP transporter small permease [K11689]
- DVB37_12705: TRAP transporter small permease [K11689]
- DVB37_13935: TRAP transporter small permease [K11689]
- DVB37_15435: TRAP transporter small permease subunit [K11689]
- DVB37_15510: TRAP transporter small permease [K11689]
- DVB37_19155: TRAP transporter small permease [K11689]
- DVB37_23760: TRAP transporter small permease [K11689]
- DVB37_24040: TRAP transporter small permease [K11689]
- DVB37_08020: TRAP transporter large permease subunit [K11690]
- DVB37_08940: TRAP transporter large permease subunit [K11690]
- DVB37_11810: TRAP transporter large permease subunit [K11690]
- DVB37_12675: TRAP transporter large permease [K11690]
- DVB37_12700: TRAP transporter large permease subunit [K11690]
- DVB37_13940: TRAP transporter large permease [K11690]
- DVB37_15430: TRAP transporter large permease subunit [K11690]
- DVB37_15515: TRAP transporter large permease [K11690]
- DVB37_19160: TRAP transporter large permease subunit [K11690]
- DVB37_23755: TRAP transporter large permease [K11690]
- DVB37_24045: TRAP transporter large permease [K11690]
- DVB37_15625: TRAP transporter large permease subunit [K21393]
- ttrA (DVB37_09595): tetrathionate reductase subunit TtrA [K08357]
- DVB37_09585: 4Fe-4S dicluster domain-containing protein [K08358]
- DVB37_09590: tetrathionate reductase [K08359]
- DVB37_14275: DNA-binding response regulator [K14987]
- DVB37_00045: amino acid ABC transporter ATP-binding protein [K10004; EC 7.4.2.1]
- DVB37_00040: ABC transporter permease subunit [K10002]
- DVB37_00035: amino acid ABC transporter permease [K10003]
- DVB37_00030: amino acid ABC transporter substrate-binding protein [K10001]
- DVB37_09465: Crp/Fnr family transcriptional regulator [K10914]
- DVB37_24815: Crp/Fnr family transcriptional regulator [K10914]
- DVB37_26705: Crp/Fnr family transcriptional regulator [K10914]
- DVB37_09725: enoyl-CoA hydratase [K13816]
- DVB37_22245: sensor histidine kinase [K15011; EC 2.7.13.3]
- DVB37_22250: DNA-binding response regulator [K15012]
- petA (DVB37_00815): ubiquinol-cytochrome c reductase iron-sulfur subunit [K00411; EC 7.1.1.8]
- DVB37_00810: cytochrome b [K00412]
- DVB37_00805: cytochrome c1 [K00413]
- DVB37_03265: cytochrome C [K08738]
- ccoN (DVB37_17555): cytochrome-c oxidase, cbb3-type subunit I [K00404; EC 7.1.1.9]
- ccoO (DVB37_17550): cytochrome-c oxidase, cbb3-type subunit II [K00405]
- DVB37_17545: CcoQ/FixQ family Cbb3-type cytochrome c oxidase assembly chaperone [K00407]
- ccoP (DVB37_17540): cytochrome-c oxidase, cbb3-type subunit III [K00406]
- DVB37_04380: cytochrome ubiquinol oxidase subunit I [K00425; EC 7.1.1.7]
- DVB37_26460: cytochrome bd-I ubiquinol oxidase subunit CydA [K00425; EC 7.1.1.7]
- DVB37_04385: cytochrome d ubiquinol oxidase subunit II [K00426; EC 7.1.1.7]
- cydB (DVB37_24380): cytochrome d ubiquinol oxidase subunit II [K00426; EC 7.1.1.7]
- cydB (DVB37_26455): cytochrome d ubiquinol oxidase subunit II [K00426; EC 7.1.1.7]
- cydX (DVB37_26450): cytochrome bd-I oxidase subunit CydX [K00424; EC 7.1.1.7]
- DVB37_02150: hypothetical protein [K12340]
- DVB37_01160: hypothetical protein [K01991]
- DVB37_18135: multidrug MFS transporter [K01991]
- DVB37_16000: low molecular weight phosphotyrosine protein phosphatase [K25307; EC 3.1.3.48]
- DVB37_18130: tyrosine protein kinase [K16692; EC 2.7.10.3]
- DVB37_06730: UDP-N-acetylglucosamine 2-epimerase (non-hydrolyzing) [K01791; EC 5.1.3.14]
- DVB37_06500: sigma-70 family RNA polymerase sigma factor [K23514]
- DVB37_09930: sigma-70 family RNA polymerase sigma factor [K23514]
- DVB37_22160: sigma-70 family RNA polymerase sigma factor [K23514]
- DVB37_22490: sigma-70 family RNA polymerase sigma factor [K23514]
- DVB37_23045: sigma-70 family RNA polymerase sigma factor [K23514]
- DVB37_06505: DUF4880 domain-containing protein [K07165]
- DVB37_09935: FecR family protein [K07165]
- DVB37_14065: FecR family protein [K07165]
- DVB37_16780: DUF4880 domain-containing protein [K07165]
- DVB37_19380: DUF4880 domain-containing protein [K07165]
- DVB37_19680: FecR family protein [K07165]
- DVB37_22155: DUF4880 domain-containing protein [K07165]
- DVB37_22485: DUF4880 domain-containing protein [K07165]
- DVB37_22505: DUF4880 domain-containing protein [K07165]
- DVB37_22520: DUF4880 domain-containing protein [K07165]
- DVB37_23040: DUF4880 domain-containing protein [K07165]
- DVB37_22770: hybrid sensor histidine kinase/response regulator [K20975; EC 2.7.13.3]
- flgM (DVB37_10420): flagellar biosynthesis anti-sigma factor FlgM [K02398]
